Glycosaminoglycan degradation - Phascolarctos cinereus (koala)
KEGG pathway pcw00531
Organism: Phascolarctos cinereus (koala) (Eukaryotes > Animals > Mammals > other Metatheria)
Genes are placed on KEGG's reference pathway by orthology. The organism may not use every step.
Class: Metabolism > Glycan biosynthesis and metabolism

## Heparan sulfate degradation (module M00078, complete in this genome)
1. Heparan sulfate <=> (GlcA)2 (GlcN)1 (GlcNAc)1 (LIdoA)1 (S)4. Heparan sulfate + H2O <=> Heparan sulfate + G13034 (R07811, EC 3.2.1.166, 3.2.1.-). Catalysed by heparanase: HPSE (110209762); heparanase 2: HPSE2 (110215367).
2. (GlcA)2 (GlcN)1 (GlcNAc)1 (LIdoA)1 (S)4 => (GlcA)2 (GlcN)1 (GlcNAc)1 (LIdoA)1 (S)3. G13034 + H2O <=> G13035 + Sulfate (R07812, EC 3.1.6.13). Catalysed by iduronate 2-sulfatase: IDS (110199816).
3. (GlcA)2 (GlcN)1 (GlcNAc)1 (LIdoA)1 (S)3 => (GlcA)2 (GlcN)1 (GlcNAc)1 (S)3. G13035 + H2O <=> G13036 + L-Iduronic acid (R07813, EC 3.2.1.76). Catalysed by L-iduronidase: IDUA (110220974).
4. (GlcA)2 (GlcN)1 (GlcNAc)1 (S)3 => (GlcA)2 (GlcN)1 (GlcNAc)1 (S)2. G13036 + H2O <=> G13037 + Sulfate (R07814, EC 3.10.1.1). Catalysed by N-sulfoglucosamine sulfohydrolase: SGSH (110218200).
5. (GlcA)2 (GlcN)1 (GlcNAc)1 (S)2 => (GlcA)2 (GlcNAc)2 (S)2. Acetyl-CoA + G13037 <=> CoA + G13038 (R07815, EC 2.3.1.78). Catalysed by heparan-alpha-glucosaminide N-acetyltransferase: HGSNAT (110196372).
6. (GlcA)2 (GlcNAc)2 (S)2 => (GlcA)2 (GlcNAc)1 (S)2. G13038 + H2O <=> G13039 + N-Acetyl-D-glucosamine (R07816, EC 3.2.1.50). Catalysed by alpha-N-acetylglucosaminidase: NAGLU (110198420), 110198459.
7. (GlcA)2 (GlcNAc)1 (S)2 => (GlcA)2 (GlcNAc)1 (S)1. Reaction R07817. No gene is listed for this step.
8. (GlcA)2 (GlcNAc)1 (S)1 => (GlcA)1 (GlcNAc)1 (S)1. G13040 + H2O <=> G09660 + D-Glucuronate (R07818, EC 3.2.1.31). Catalysed by beta-glucuronidase: GUSB (110222146).
9. (GlcA)1 (GlcNAc)1 (S)1 => (GlcA)1 (GlcNAc)1. G09660 + H2O <=> G02632 + Sulfate (R07819, EC 3.1.6.14). Catalysed by N-acetylglucosamine-6-sulfatase: GNS (110211022).

## Keratan sulfate degradation (module M00079, complete in this genome)
1. Keratan sulfate => (Gal)2 (GlcNAc)2 (S)3. Reaction R07805. No gene is listed for this step.
2. (Gal)2 (GlcNAc)2 (S)3 => (Gal)2 (GlcNAc)2 (S)2. G01945 + H2O <=> G01977 + Sulfate (R07806, EC 3.1.6.4). Catalysed by N-acetylgalactosamine-6-sulfatase: GALNS (110210301).
3. (Gal)2 (GlcNAc)2 (S)2 => (Gal)1 (GlcNAc)2 (S)2. G01977 + H2O <=> G13073 + D-Galactose (R07807, EC 3.2.1.23). Catalysed by beta-galactosidase: GLB1 (110209145).
4. (Gal)1 (GlcNAc)2 (S)2 => (Gal)1 (GlcNAc)2 (S)1. G13073 + H2O <=> G13074 + Sulfate (R07808, EC 3.1.6.14). Catalysed by N-acetylglucosamine-6-sulfatase: GNS.
5. (Gal)1 (GlcNAc)2 (S)1 => (Gal)1 (GlcNAc)1 (S)1. G13074 + H2O <=> G01391 + N-Acetyl-D-glucosamine (R07809, EC 3.2.1.52). Catalysed by hexosaminidase: HEXA (110215438), HEXB (110216607).
- Alternative to steps 4-5: (Gal)1 (GlcNAc)2 (S)2 => (Gal)1 (GlcNAc)1 (S)1. G13073 + H2O <=> G01391 + N-Acetyl-D-glucosamine 6-sulfate (R07810, EC 3.2.1.52). Catalysed by hexosaminidase: HEXA, HEXB.

## Dermatan sulfate degradation (module M00076, complete in this genome)
1. Dermatan sulfate => (GalNAc)2 (GlcA)1 (LIdoA)1 (S)3. Reaction R07820. No gene is listed for this step.
2. (GalNAc)2 (GlcA)1 (LIdoA)1 (S)3 => (GalNAc)2 (GlcA)1 (LIdoA)1 (S)2. G13041 + H2O <=> G13042 + Sulfate (R07821, EC 3.1.6.13). Catalysed by iduronate 2-sulfatase: IDS.
3. (GalNAc)2 (GlcA)1 (LIdoA)1 (S)2 => (GalNAc)2 (GlcA)1 (S)2. G13042 + H2O <=> G12336 + L-Iduronic acid (R07822, EC 3.2.1.76). Catalysed by L-iduronidase: IDUA.
4. (GalNAc)2 (GlcA)1 (S)2 => (GalNAc)2 (GlcA)1 (S)1. G12336 + H2O <=> G13043 + Sulfate (R07823, EC 3.1.6.12). Catalysed by arylsulfatase B: ARSB (110216573).
5. (GalNAc)2 (GlcA)1 (S)1 => DWA-2. G13043 + H2O <=> DWA-2 + N-Acetylgalactosamine (R07824, EC 3.2.1.35). Catalysed by hyaluronoglucosaminidase: SPAM1 (110194161), 110194163, HYAL2 (110217082), 110217129, HYAL3 (110217048), HYAL4 (110194186), 110197556.

## Further reactions
- (GalNAc)2 (GlcA)1 (S)2 => DWA-2. G12336 + H2O <=> DWA-2 + N-Acetylgalactosamine 4-sulfate (R07825, EC 3.2.1.35). Catalysed by hyaluronoglucosaminidase: SPAM1, 110194163, HYAL2, 110217129, HYAL3, HYAL4, 110197556.
- Hyaluronic acid => (GlcA)2 (GlcNAc)2. Hyaluronic acid + H2O <=> Hyaluronic acid + G00526 (R10905, EC 3.2.1.35). Catalysed by hyaluronoglucosaminidase: SPAM1, 110194163, HYAL2, 110217129, HYAL3, HYAL4, 110197556.
- (GlcA)2 (GlcNAc)2 => (GlcA)1 (GlcNAc)2. G00526 + H2O <=> G00711 + D-Glucuronate (R10830, EC 3.2.1.31). Catalysed by beta-glucuronidase: GUSB.

## Compounds on the reference map, across all species
Dermatan sulfate; Keratan sulfate; Chondroitin 4-sulfate; Heparan sulfate; (GlcA)2 (GlcNAc)2; (GlcA)1 (GlcNAc)2; DWA-2; (Gal)1 (GlcNAc)1 (S)1; (Gal)2 (GlcNAc)2 (S)3; (Gal)2 (GlcNAc)2 (S)2; (GlcA)1 (GlcNAc)1; (GlcA)1 (GlcNAc)1 (S)1; (GlcA)1 (GlcNAc)1; Hyaluronic acid; (GalNAc)2 (GlcA)1 (S)2; (GlcA)2 (GlcN)1 (GlcNAc)1 (LIdoA)1 (S)4; (GlcA)2 (GlcN)1 (GlcNAc)1 (LIdoA)1 (S)3; (GlcA)2 (GlcN)1 (GlcNAc)1 (S)3; (GlcA)2 (GlcN)1 (GlcNAc)1 (S)2; (GlcA)2 (GlcNAc)2 (S)2; (GlcA)2 (GlcNAc)1 (S)2; (GlcA)2 (GlcNAc)1 (S)1; (GalNAc)2 (GlcA)1 (LIdoA)1 (S)3; (GalNAc)2 (GlcA)1 (LIdoA)1 (S)2; (GalNAc)2 (GlcA)1 (S)1; (Gal)1 (GlcNAc)2 (S)2; (Gal)1 (GlcNAc)2 (S)1

## Modules complete in this genome
- Dermatan sulfate degradation (M00076)
- Chondroitin sulfate degradation (M00077)
- Heparan sulfate degradation (M00078)
- Keratan sulfate degradation (M00079)

## Related pathways
- Glycosaminoglycan biosynthesis - chondroitin sulfate / dermatan sulfate; Glycosaminoglycan biosynthesis - keratan sulfate; Glycosaminoglycan biosynthesis - heparan sulfate / heparin
